# RNA polymerase - Terriglobus saanensis
KEGG pathway tsa03020
Organism: Terriglobus saanensis (Prokaryotes > Bacteria > Acidobacteriota > Terriglobus)
Genes are placed on KEGG's reference pathway by orthology. The organism may not use every step.
Class: Genetic Information Processing > Transcription

## Genes
AciPR4_0388: DNA-directed RNA polymerase, beta subunit [K03043; EC 2.7.7.6]
AciPR4_0389: DNA-directed RNA polymerase, beta' subunit [K03046; EC 2.7.7.6]
AciPR4_3208: DNA-directed RNA polymerase, alpha subunit [K03040; EC 2.7.7.6]
AciPR4_1309: DNA-directed RNA polymerase, omega subunit [K03060; EC 2.7.7.6]
